Organism: Sequoiadendron giganteum
Source: MapMan bin assignment (PLAZA 5.0)

Genes assigned to this bin (1):
- SEGI_22619

MapMan bin: Protein homeostasis > ubiquitin-proteasome system > ubiquitin-fold protein deconjugation > ubiquitin deconjugation > UBP deubiquitinase activities > deubiquitinase (UBP27)
Identifier: 19.2.3.1.1.12
Parent bin: Protein homeostasis > ubiquitin-proteasome system > ubiquitin-fold protein deconjugation > ubiquitin deconjugation > UBP deubiquitinase activities
